Acidianus brierleyi DSM 1651

Carbohydrate-active enzymes of this genome, by CAZy family (locus or protein name [GenBank protein]).
Taxonomy ID: 41673
Lineage: cellular organisms; Archaea; Thermoproteati; Thermoproteota; Thermoprotei; Sulfolobales; Sulfolobaceae; Acidianus
Glycoside Hydrolases (GH) in 24 proteins; GlycosylTransferases (GT) in 48 proteins; Carbohydrate Esterases (CE) in 3 proteins; Carbohydrate-Binding Modules (CBM) in 2 proteins

GH1
  DFR85_03020 [AWR93739.1]
  DFR85_04105 [QIJ32826.1]
GH12
  DFR85_03870 [AWR93883.1]
GH13
  DFR85_11605 (TreY) [AWR95146.1]
GH15
  DFR85_05530 [AWR94133.1]
  DFR85_01130 [AWR93418.1]
  DFR85_05675 [AWR94156.1]
  DFR85_02385 [AWR93629.1]
  DFR85_11095 [AWR95065.1]
  DFR85_12715 (fragment) [AWR96029.1]
GH31
  DFR85_04190 [AWR93937.1]
GH36
  DFR85_04095 [AWR93921.2]
GH38
  DFR85_04175 [AWR93934.1]
GH57
  DFR85_01120 [AWR93416.1]
  DFR85_12720 [AWR96030.1]
GH116
  DFR85_04195 [AWR93938.1]
  DFR85_04425 [AWR93978.1]
  DFR85_04185 [AWR93936.1]
  DFR85_04110 [AWR93922.1]
GH133
  DFR85_01135 [AWR93419.1]
GH170
  DFR85_04125 [AWR93925.1]
  DFR85_04210 [AWR93941.1]
GT2
  DFR85_04260 [AWR93948.1]
  DFR85_04270 [AWR93949.1]
  DFR85_04240 [AWR93945.1]
  DFR85_04380 [AWR93970.1]
  DFR85_04320 [AWR93959.1]
  DFR85_03680 [AWR93850.1]
  DFR85_06335 [AWR94268.1]
  DFR85_04295 [AWR93954.1]
  DFR85_04400 [AWR93974.1]
  DFR85_04450 [AWR93982.1]
  DFR85_04395 [AWR93973.1]
  DFR85_02205 [AWR93597.1]
  DFR85_04940 [AWR94046.1]
  DFR85_04410 [AWR93975.1]
  DFR85_05220 [AWR94086.1]
  DFR85_04390 [AWR93972.1]
  DFR85_04300 [AWR93955.1]
  DFR85_01030 [AWR93402.1]
  DFR85_04965 [AWR94049.1]
  DFR85_05000 [AWR94054.1]
  DFR85_06395 [AWR94280.1]
  DFR85_09010 [AWR94711.1]
  DFR85_08650 [AWR94653.1]
  DFR85_00655 [AWR93335.2]
GT4
  DFR85_04305 [AWR93956.1]
  DFR85_04360 [AWR93966.1]
  DFR85_04355 [AWR93965.1]
  DFR85_04945 [AWR94047.1]
  DFR85_04350 [AWR93964.1]
  DFR85_05165 [AWR94078.1]
  DFR85_04315 [AWR93958.1]
  DFR85_01780 [AWR93530.1]
  DFR85_04345 [AWR93963.1]
  DFR85_04415 [AWR93976.1]
  DFR85_05145 [AWR94075.1]
  DFR85_04365 [AWR93967.1]
  DFR85_10940 [AWR95038.1]
  DFR85_04265 [AWR95902.1]
  DFR85_09000 [AWR94709.1]
  DFR85_09030 [AWR94715.1]
  DFR85_04440 [AWR95904.1]
  DFR85_11100 [AWR95066.1]
GT5
  DFR85_01115 [AWR93415.1]
GT21
  DFR85_00135 [AWR93254.1]
GT66
  DFR85_11145 [AWR95996.1]
GT115
  DFR85_11290 [AWR95094.1]
GTnc
  DFR85_05500 [AWR94127.1]
  DFR85_06470 [AWR94294.1]
CE9
  DFR85_04200 (NagA) [AWR93939.1]
CE14
  DFR85_04180 [AWR93935.1]
  DFR85_09005 [AWR94710.2]
CBM48+GH13
  DFR85_11615 (TreZ) [AWR95148.1]
  DFR85_11610 (GlgX) [AWR95147.1]